Trichothecene biosynthesis in Penicillium freii

Class: Sesquiterpene biosynthesis. Proteins placed by automatic annotation (unreviewed entries).

Member: trichodiene synthase (EC 4.2.3.6). Genes: ACN42_g187 (A0A124GTL2)
  (2E,6E)-farnesyl diphosphate = trichodiene + diphosphate [RHEA:12052]
